Propanoate metabolism in Micromonospora peucetia DSM 43363
Subsystem of EMBL GEMs Micromonospora peucetia DSM 43363, a genome-scale metabolic model of Micromonospora peucetia DSM 43363. It holds 3 reactions and 10 genes.
The model file names no subsystems; reactions are grouped by the subsystem or pathway that their identifiers have in BiGG, VMH, KEGG or MetaCyc, so a group may be only a fragment of its pathway.

1. Acetyl-CoA synthase (propionate), EC 6.2.1.17
   ATP + CoA + Propionate (n-C3:0) => AMP + Propanoyl-CoA + Diphosphate  (cytosol)
   Genes: WP_091622464.1 or WP_091624164.1

2. Propionyl-CoA carboxylase, EC 6.4.1.3
   ATP + Bicarbonate + Propanoyl-CoA => ADP + H+ + (S)-Methylmalonyl-CoA + Phosphate  (cytosol)
   Genes: WP_091625236.1 or (WP_091622824.1 and WP_091626410.1) or (WP_091625250.1 and WP_091629279.1) or (WP_091626408.1 and WP_091626410.1)

3. (S)-Methylmalonate semialdehyde:NAD+ oxidoreductase (CoA-propanoylating), EC 1.2.1.27
   CoA + NAD+ + (S)-Methylmalonate semialdehyde => CO2 + NADH + Propanoyl-CoA  (cytosol)
   Genes: WP_091630353.1 or WP_091635561.1

Genes: WP_091622464.1, WP_091624164.1, WP_091630353.1, WP_091635561.1, WP_091625236.1, WP_091622824.1, WP_091626410.1, WP_091625250.1, WP_091629279.1, WP_091626408.1